Organism: Metallosphaera tengchongensis. Proteins placed by automatic annotation (unreviewed entries).

Sub-pathway: S-methyl-5-thio-alpha-D-ribose 1-phosphate from S-methyl-5'-thioadenosine (phosphorylase route)
Step 1 of 1: S-methyl-5'-thioadenosine phosphorylase (EC 2.4.2.28). Genes: mtnP (GWK48_08905, A0A6N0NY02)
  S-methyl-5'-thioadenosine + phosphate = 5-(methylsulfanyl)-alpha-D-ribose 1-phosphate + adenine [RHEA:11852]

Pathway: L-methionine biosynthesis via salvage pathway (amino-acid biosynthesis) in Metallosphaera tengchongensis.
